S-adenosyl-L-methionine biosynthesis in Wohlfahrtiimonas chitiniclastica SH04

Class: Amino-acid biosynthesis. Proteins placed by automatic annotation (unreviewed entries).

Sub-pathway: S-adenosyl-L-methionine from L-methionine
Step 1 of 1: methionine adenosyltransferase (EC 2.5.1.6). Genes: metK (F387_01629, L8XYZ6)
  L-methionine + ATP + H2O = S-adenosyl-L-methionine + phosphate + diphosphate [RHEA:21080]
